L-proline biosynthesis in Sulfurivirga caldicuralii

Class: Amino-acid biosynthesis. Proteins placed by automatic annotation (unreviewed entries).

Sub-pathway: L-glutamate 5-semialdehyde from L-glutamate
Step 1 of 2: glutamate 5-kinase (EC 2.7.2.11). Genes: proB (SAMN05443662_1460, A0A1N6GRR3)
  L-glutamate + ATP = L-glutamyl 5-phosphate + ADP [RHEA:14877]
Step 2 of 2: glutamate-5-semialdehyde dehydrogenase (EC 1.2.1.41). Genes: proA (SAMN05443662_1433, A0A1N6GP94)
  L-glutamate 5-semialdehyde + phosphate + NADP(+) = L-glutamyl 5-phosphate + NADPH + H(+) [RHEA:19541]

Sub-pathway: L-proline from L-glutamate 5-semialdehyde
Step 1 of 1: pyrroline-5-carboxylate reductase (EC 1.5.1.2). Genes: proC (SAMN05443662_1444, A0A1N6GQ56)
  L-proline + NAD(+) = (S)-1-pyrroline-5-carboxylate + NADH + 2 H(+) [RHEA:14105]
  L-proline + NADP(+) = (S)-1-pyrroline-5-carboxylate + NADPH + 2 H(+) [RHEA:14109]
